Organism: Panicum hallii
Source: MapMan bin assignment (PLAZA 5.0)

Subgroup 1 (1):
Pahal.8G195600

Regulatory substrate adaptor of SCF ubiquitin ligase (1):
Pahal.5G190000

MapMan bin: Secondary metabolism > phenolics > flavonoid biosynthesis > chalcones > chalcone synthase activity
Identifier: 9.2.2.2.1
Parent bin: Secondary metabolism > phenolics > flavonoid biosynthesis > chalcones
Child terms with annotated genes: Secondary metabolism > phenolics > flavonoid biosynthesis > chalcones > chalcone synthase activity > chalcone synthase (CHS) (1); Secondary metabolism > phenolics > flavonoid biosynthesis > chalcones > chalcone synthase activity > regulatory substrate adaptor of SCF ubiquitin ligase (KFB-CHS) (1)
